Fatty acids biosynthesis in Amycolatopsis mediterranei S699

Genome GCF_000220945.1 (Actinomycetota); 13 of 15 orthologous groups present.

- AccA, Acetyl-CoA carboxylase alpha subunit (COG0825; EC 6.4.1.2): RAM_RS03795 (WP_013222660.1, 442 aa)
- AccC, Biotin carboxylase (COG0439; EC 6.3.4.14): RAM_RS20310 (WP_013225890.1, 460 aa), RAM_RS23875 (WP_013226592.1, 423 aa), RAM_RS24090 (WP_013226635.1, 402 aa), RAM_RS31360 (WP_013228021.1, 464 aa), RAM_RS44630 (WP_013230579.1, 413 aa)
- AccD, Acetyl-CoA carboxylase beta subunit (COG0777; EC 6.4.1.2): RAM_RS03795 (WP_013222660.1, 442 aa)
- FabD, Malonyl CoA-acyl carrier protein transacylase (COG0331; EC 2.3.1.39): RAM_RS10600 (WP_071831651.1, 307 aa), RAM_RS15890 (WP_013225018.1, 1253 aa)
- FabH, 3-oxoacyl-[acyl-carrier-protein] synthase III (COG0332; EC 2.3.1.41;EC 2.3.1.180): RAM_RS01340 (WP_013222216.1, 329 aa), RAM_RS10595 (WP_013223987.1, 327 aa), RAM_RS14630 (WP_013224771.1, 312 aa), RAM_RS18265 (WP_013225486.1, 312 aa), RAM_RS20150 (WP_013225858.1, 336 aa), RAM_RS20215 (WP_013225871.1, 308 aa), RAM_RS20440 (WP_013225916.1, 328 aa)
- FabG, 3-oxoacyl-[acyl-carrier-protein] reductase (COG1028; EC 1.1.1.100): RAM_RS00370 (WP_013222024.1, 251 aa), RAM_RS00525 (WP_013222055.1, 252 aa), RAM_RS01060 (WP_034284930.1, 244 aa), RAM_RS03155 (WP_013222547.1, 4735 aa), RAM_RS03160 (WP_013222548.1, 5060 aa), RAM_RS03995 (WP_013222698.1, 65 aa), RAM_RS04850 (WP_013222869.1, 249 aa), RAM_RS07250 (WP_041449602.1, 250 aa), RAM_RS07260 (WP_013223340.1, 247 aa), RAM_RS09135 (WP_013223704.1, 255 aa), RAM_RS09270 (WP_013223729.1, 261 aa), RAM_RS09825 (WP_014466736.1, 250 aa), RAM_RS10645 (WP_013223997.1, 251 aa), RAM_RS11635 (WP_013224179.1, 261 aa), RAM_RS11670 (WP_013224186.1, 260 aa), RAM_RS11900 (WP_013224232.1, 245 aa), RAM_RS12225 (WP_013224297.1, 288 aa), RAM_RS12230 (WP_013224298.1, 252 aa), RAM_RS14350 (WP_013224716.1, 262 aa), RAM_RS14565 (WP_034284345.1, 278 aa), RAM_RS15145 (WP_013224871.1, 247 aa), RAM_RS15415 (WP_013224923.1, 280 aa), RAM_RS15560 (WP_013224951.1, 257 aa), RAM_RS15750 (WP_013224989.1, 250 aa), RAM_RS15830 (WP_013225006.1, 253 aa), RAM_RS16975 (WP_013225233.1, 255 aa), RAM_RS16980 (WP_013225234.1, 292 aa), RAM_RS17015 (WP_013225241.1, 256 aa), RAM_RS17465 (WP_013225329.1, 258 aa), RAM_RS17570 (WP_013225350.1, 253 aa), RAM_RS17590 (WP_013225354.1, 251 aa), RAM_RS17910 (WP_013225418.1, 267 aa), RAM_RS18190 (WP_013225473.1, 271 aa), RAM_RS18405 (WP_013225513.1, 235 aa), RAM_RS18635 (WP_013225558.1, 259 aa), RAM_RS19180 (WP_013225666.1, 256 aa), RAM_RS19190 (WP_013225668.1, 282 aa), RAM_RS19195 (WP_014467026.1, 250 aa), RAM_RS19370 (WP_013225704.1, 253 aa), RAM_RS19400 (WP_013225710.1, 305 aa), RAM_RS19410 (WP_013225712.1, 251 aa), RAM_RS19735 (WP_014467040.1, 2129 aa), RAM_RS19930 (WP_013225814.1, 228 aa), RAM_RS20190 (WP_013225866.1, 264 aa), RAM_RS20315 (WP_013225891.1, 246 aa), RAM_RS21405 (WP_013226107.1, 274 aa), RAM_RS21785 (WP_013226182.1, 260 aa), RAM_RS22045 (WP_013226234.1, 264 aa), RAM_RS22815 (WP_014467133.1, 672 aa), RAM_RS23110 (WP_013226443.1, 2276 aa), RAM_RS23135 (WP_013226448.1, 278 aa), RAM_RS24780 (WP_013226771.1, 234 aa), RAM_RS25535 (WP_230468359.1, 240 aa), RAM_RS26810 (WP_013227159.1, 247 aa), RAM_RS26985 (WP_013227194.1, 253 aa), RAM_RS27255 (WP_013227246.1, 239 aa), RAM_RS27275 (WP_013227250.1, 244 aa), RAM_RS27705 (WP_013227334.1, 81 aa), RAM_RS28165 (WP_013227420.1, 262 aa), RAM_RS28210 (WP_013227429.1, 243 aa), RAM_RS28345 (WP_013227453.1, 161 aa), RAM_RS28645 (WP_013227512.1, 263 aa), RAM_RS29940 (WP_013227748.1, 249 aa), RAM_RS33695 (WP_013228476.1, 237 aa), RAM_RS34185 (WP_014467524.1, 244 aa), RAM_RS34505 (WP_071831510.1, 1942 aa), RAM_RS35035 (WP_013228733.1, 230 aa), RAM_RS35855 (WP_013228886.1, 245 aa), RAM_RS35925 (WP_013228900.1, 308 aa), RAM_RS35955 (WP_013228906.1, 245 aa), RAM_RS36045 (WP_013228922.1, 256 aa), RAM_RS36060 (WP_034283886.1, 252 aa), RAM_RS36105 (WP_013228934.1, 245 aa), RAM_RS36130 (WP_013228939.1, 272 aa), RAM_RS36185 (WP_013228950.1, 285 aa), RAM_RS36215 (WP_013228956.1, 253 aa), RAM_RS36320 (WP_230468974.1, 345 aa), RAM_RS36955 (WP_013229094.1, 249 aa), RAM_RS37590 (WP_013229219.1, 252 aa), RAM_RS38575 (WP_013229414.1, 231 aa), RAM_RS38675 (WP_013229432.1, 299 aa), RAM_RS39570 (WP_034284907.1, 261 aa), RAM_RS41425 (WP_013229957.1, 242 aa), RAM_RS44750 (WP_013230603.1, 300 aa), RAM_RS45655 (WP_013230777.1, 225 aa), RAM_RS45980 (WP_013230841.1, 246 aa), RAM_RS46485 (WP_013230940.1, 444 aa), RAM_RS46620 (WP_013230967.1, 303 aa), RAM_RS46960 (WP_013231034.1, 245 aa), RAM_RS51160 (WP_200876232.1, 52 aa)
- FabI, Enoyl-[acyl-carrier-protein] reductase (COG0623; EC 1.3.1.9): RAM_RS24775 (WP_013226770.1, 255 aa)
- FabB, 3-oxoacyl-[acyl-carrier-protein] synthase (COG0304; EC 2.3.1.41): RAM_RS10585 (WP_013223986.1, 414 aa), RAM_RS17600 (WP_230468823.1, 403 aa), RAM_RS20145 (WP_013225857.1, 415 aa), RAM_RS20320 (WP_013225892.1, 369 aa), RAM_RS20325 (WP_013225893.1, 404 aa), RAM_RS27295 (WP_176742108.1, 412 aa), RAM_RS27300 (WP_013227255.1, 419 aa)
- PaaJ, Acetyl-CoA acetyltransferase (COG0183; EC 2.3.1.9): RAM_RS07970 (WP_013223477.1, 395 aa), RAM_RS09385 (WP_013223752.1, 393 aa), RAM_RS12665 (WP_013224384.1, 389 aa), RAM_RS12850 (WP_013224421.1, 385 aa), RAM_RS12875 (WP_013224426.1, 387 aa), RAM_RS12880 (WP_013224427.1, 337 aa), RAM_RS13260 (WP_013224501.1, 396 aa), RAM_RS17010 (WP_013225240.1, 383 aa), RAM_RS19285 (WP_013225687.1, 390 aa), RAM_RS19365 (WP_013225703.1, 383 aa), RAM_RS19380 (WP_013225706.1, 382 aa), RAM_RS19440 (WP_013225718.1, 381 aa), RAM_RS23155 (WP_013226452.1, 398 aa), RAM_RS34965 (WP_013228719.1, 397 aa), RAM_RS36145 (WP_013228942.1, 546 aa), RAM_RS36195 (WP_013228952.1, 381 aa), RAM_RS36250 (WP_013228962.1, 390 aa), RAM_RS39755 (WP_013229636.1, 403 aa), RAM_RS40825 (WP_013229842.1, 406 aa), RAM_RS46490 (WP_013230941.1, 429 aa)
- FadB, 3-hydroxyacyl-CoA dehydrogenase (COG1250; EC 1.1.1.35): RAM_RS13255 (WP_013224500.1, 703 aa), RAM_RS16445 (WP_013225128.1, 328 aa), RAM_RS20410 (WP_013225910.1, 279 aa), RAM_RS23900 (WP_013226597.1, 281 aa), RAM_RS32025 (WP_013228152.1, 308 aa), RAM_RS36650 (WP_013229041.1, 286 aa), RAM_RS38990 (WP_013229492.1, 588 aa), RAM_RS39750 (WP_013229635.1, 723 aa), RAM_RS44995 (WP_013230649.1, 507 aa), RAM_RS45435 (WP_194295265.1, 284 aa)
- CaiD, Enoyl-CoA hydratase/carnithine racemase (COG1024; EC 4.2.1.17;EC 4.2.1.149): RAM_RS02760 (WP_013222473.1, 254 aa), RAM_RS05360 (WP_013222968.1, 264 aa), RAM_RS08145 (WP_013223512.1, 259 aa), RAM_RS10190 (WP_013223909.1, 206 aa), RAM_RS12510 (WP_176742161.1, 257 aa), RAM_RS12890 (WP_013224429.1, 262 aa), RAM_RS13255 (WP_013224500.1, 703 aa), RAM_RS14520 (WP_013224747.1, 279 aa), RAM_RS15765 (WP_013224992.1, 259 aa), RAM_RS16455 (WP_013225130.1, 258 aa), RAM_RS16985 (WP_013225235.1, 246 aa), RAM_RS17030 (WP_013225244.1, 281 aa), RAM_RS19145 (WP_013225659.1, 259 aa), RAM_RS19235 (WP_013225677.1, 273 aa), RAM_RS19260 (WP_013225682.1, 258 aa), RAM_RS19385 (WP_013225707.1, 254 aa), RAM_RS19415 (WP_013225713.1, 258 aa), RAM_RS19420 (WP_013225714.1, 268 aa), RAM_RS19490 (WP_013225728.1, 286 aa), RAM_RS19800 (WP_230468870.1, 534 aa), RAM_RS25065 (WP_013226825.1, 280 aa), RAM_RS25320 (WP_034284646.1, 259 aa), RAM_RS26535 (WP_034284474.1, 259 aa), RAM_RS26815 (WP_013227160.1, 256 aa), RAM_RS30740 (WP_013227903.1, 246 aa), RAM_RS32015 (WP_013228150.1, 249 aa), RAM_RS33515 (WP_013228441.1, 255 aa), RAM_RS35040 (WP_013228734.1, 275 aa), RAM_RS35860 (WP_013228887.1, 254 aa), RAM_RS36090 (WP_013228931.1, 254 aa), RAM_RS36205 (WP_013228954.1, 211 aa), RAM_RS36245 (WP_013228961.1, 264 aa), RAM_RS36255 (WP_013228963.1, 255 aa), RAM_RS36275 (WP_230468518.1, 342 aa), RAM_RS36600 (WP_013229031.1, 274 aa), RAM_RS39055 (WP_013229505.1, 255 aa), RAM_RS39750 (WP_013229635.1, 723 aa), RAM_RS42290 (WP_013230125.1, 245 aa), RAM_RS43350 (WP_013230334.1, 539 aa)
- CaiA, Acyl-CoA dehydrogenase (COG1960; EC 1.3.99.-): RAM_RS04285 (WP_013222756.1, 369 aa), RAM_RS05050 (WP_013222907.1, 385 aa), RAM_RS05445 (WP_013222986.1, 398 aa), RAM_RS07815 (WP_013223446.1, 568 aa), RAM_RS09585 (WP_013223791.1, 379 aa), RAM_RS10830 (WP_013224027.1, 378 aa), RAM_RS11445 (WP_013224141.1, 390 aa), RAM_RS12210 (WP_013224294.1, 340 aa), RAM_RS12215 (WP_013224295.1, 387 aa), RAM_RS12495 (WP_013224351.1, 383 aa), RAM_RS12610 (WP_013224373.1, 684 aa), RAM_RS12645 (WP_013224380.1, 362 aa), RAM_RS12650 (WP_014466834.1, 384 aa), RAM_RS12710 (WP_013224393.1, 387 aa), RAM_RS14545 (WP_013224752.1, 382 aa), RAM_RS14560 (WP_013224755.1, 388 aa), RAM_RS15805 (WP_013225001.1, 368 aa), RAM_RS15810 (WP_013225002.1, 394 aa), RAM_RS15815 (WP_013225003.1, 407 aa), RAM_RS16720 (WP_013225183.1, 384 aa), RAM_RS17020 (WP_013225242.1, 381 aa), RAM_RS17035 (WP_013225245.1, 376 aa), RAM_RS17040 (WP_013225246.1, 305 aa), RAM_RS17045 (WP_176742091.1, 349 aa), RAM_RS18235 (WP_013225480.1, 399 aa), RAM_RS18860 (WP_013225602.1, 354 aa), RAM_RS19240 (WP_013225678.1, 410 aa), RAM_RS19265 (WP_013225683.1, 371 aa), RAM_RS19315 (WP_013225693.1, 382 aa), RAM_RS19345 (WP_013225699.1, 380 aa), RAM_RS19425 (WP_013225715.1, 379 aa), RAM_RS19430 (WP_013225716.1, 392 aa), RAM_RS19460 (WP_013225722.1, 383 aa), RAM_RS19480 (WP_013225726.1, 431 aa), RAM_RS19485 (WP_013225727.1, 378 aa), RAM_RS20265 (WP_013225881.1, 407 aa), RAM_RS20420 (WP_013225912.1, 364 aa), RAM_RS23645 (WP_013226548.1, 546 aa), RAM_RS23860 (WP_013226589.1, 375 aa), RAM_RS26650 (WP_013227132.1, 386 aa), RAM_RS28855 (WP_230468425.1, 371 aa), RAM_RS32030 (WP_013228153.1, 398 aa), RAM_RS32525 (WP_013228249.1, 388 aa), RAM_RS34395 (WP_013228609.1, 391 aa), RAM_RS34450 (WP_013228619.1, 392 aa), RAM_RS35835 (WP_013228882.1, 382 aa), RAM_RS36035 (WP_013228920.1, 402 aa), RAM_RS36040 (WP_013228921.1, 374 aa), RAM_RS36070 (WP_013228927.1, 386 aa), RAM_RS36075 (WP_013228928.1, 348 aa), RAM_RS36100 (WP_013228933.1, 439 aa), RAM_RS36175 (WP_013228948.1, 393 aa), RAM_RS36210 (WP_013228955.1, 382 aa), RAM_RS36390 (WP_013228989.1, 77 aa), RAM_RS37120 (WP_013229126.1, 409 aa), RAM_RS39795 (WP_013229644.1, 431 aa), RAM_RS39800 (WP_013229645.1, 401 aa), RAM_RS39890 (WP_013229659.1, 384 aa), RAM_RS40680 (WP_013229814.1, 629 aa), RAM_RS42135 (WP_013230094.1, 387 aa), RAM_RS42310 (WP_013230129.1, 389 aa), RAM_RS42445 (WP_013230156.1, 378 aa), RAM_RS46300 (WP_013230903.1, 611 aa)
- AcpP, Acyl carrier protein (COG0236): RAM_RS01055 (WP_013222160.1, 90 aa), RAM_RS03160 (WP_013222548.1, 5060 aa), RAM_RS10590 (WP_004559006.1, 81 aa), RAM_RS15630 (WP_013224965.1, 5975 aa), RAM_RS18250 (WP_013225483.1, 85 aa), RAM_RS19735 (WP_014467040.1, 2129 aa), RAM_RS20140 (WP_013225856.1, 85 aa), RAM_RS20255 (WP_034285364.1, 88 aa), RAM_RS20330 (WP_034285335.1, 83 aa), RAM_RS20425 (WP_013225913.1, 94 aa), RAM_RS21010 (WP_230468895.1, 87 aa), RAM_RS22495 (WP_014467122.1, 1421 aa), RAM_RS23120 (WP_013226445.1, 101 aa), RAM_RS24045 (WP_013226626.1, 592 aa), RAM_RS24075 (WP_013226632.1, 2390 aa), RAM_RS31340 (WP_013228017.1, 1437 aa), RAM_RS31370 (WP_013228023.1, 1698 aa), RAM_RS31400 (WP_013228029.1, 775 aa)
Not found in this genome: AccB (COG0511), FabA (COG0764)
